Phosphatidylserine biosynthesis in Austrofundulus limnaeus

Class: Phospholipid metabolism. Proteins placed by automatic annotation (unreviewed entries).

Member: L-serine-phosphatidylethanolamine phosphatidyltransferase (EC 2.7.8.29). Genes: ptdss1b (A0A2I4B0K5), ptdss1a (A0A2I4B940), LOC106536028 (A0A2I4D8S9)
  a 1,2-diacyl-sn-glycero-3-phosphoethanolamine + L-serine = a 1,2-diacyl-sn-glycero-3-phospho-L-serine + ethanolamine [RHEA:27606]
Member: L-serine-phosphatidylethanolamine phosphatidyltransferase (EC 2.7.8.29). Genes: ptdss2 (A0A2I4D2F3)
  a 1,2-diacyl-sn-glycero-3-phosphoethanolamine + L-serine = a 1,2-diacyl-sn-glycero-3-phospho-L-serine + ethanolamine [RHEA:27606]
  1-hexadecanoyl-2-(9Z-octadecenoyl)-sn-glycero-3-phosphoethanolamine + L-serine = 1-hexadecanoyl-2-(9Z-octadecenoyl)-sn-glycero-3-phospho-L-serine + ethanolamine [RHEA:41484]
  1-(1Z-octadecenyl)-2-(9Z-octadecenoyl)-sn-glycero-3-phosphoethanolamine + L-serine = 1-(1Z-octadecenyl)-2-(9Z-octadecenoyl)-sn-glycero-3-phospho-L-serine + ethanolamine [RHEA:41600]
  1-octadecanoyl-2-(5Z,8Z,11Z,14Z)-eicosatetraenoyl-sn-glycero-3-phosphoethanolamine + L-serine = 1-octadecanoyl-2-(5Z,8Z,11Z,14Z)-eicosatetraenoyl-sn-glycero-3-phosphoserine + ethanolamine [RHEA:41500]
  1-(1Z-octadecenyl)-2-(4Z,7Z,10Z,13Z,16Z,19Z-docosahexaenoyl)-sn-glycero-3-phosphoethanolamine + L-serine = 1-(1Z-octadecenyl)-2-(4Z,7Z,10Z,13Z,16Z,19Z-docosahexaenoyl)-sn-glycero-3-phospho-L-serine + ethanolamine [RHEA:41496]
  1-octadecanoyl-2-(4Z,7Z,10Z,13Z,16Z,19Z-docosahexaenoyl)-sn-glycero-3-phosphoethanolamine + L-serine = 1-octadecanoyl-2-(4Z,7Z,10Z,13Z,16Z,19Z-docosahexaenoyl)-sn-glycero-3-phosphoserine + ethanolamine [RHEA:41492]
  1-hexadecanoyl-2-(4Z,7Z,10Z,13Z,16Z,19Z-docosahexaenoyl)-sn-glycero-3-phosphoethanolamine + L-serine = 1-hexadecanoyl-2-(4Z,7Z,10Z,13Z,16Z,19Z-docosahexaenoyl)-sn-glycero-3-phosphoserine + ethanolamine [RHEA:41488]
  1-octadecanoyl-2-(9Z-octadecenoyl)-sn-glycero-3-phosphoethanolamine + L-serine = 1-octadecanoyl-2-(9Z-octadecenoyl)-sn-glycero-3-phospho-L-serine + ethanolamine [RHEA:40795]
  1-(1Z-octadecenyl)-2-(5Z,8Z,11Z,14Z- eicosatetraenoyl)-sn-glycero-3-phosphoethanolamine + L-serine = 1-(1Z-octadecenyl)-2-(5Z,8Z,11Z,14Z-eicosatetraenoyl)-sn-glycero-3-phospho-L-serine + ethanolamine [RHEA:41604]
